Pathway: Vitamin B6 metabolism - Pseudarthrobacter psychrotolerans
KEGG pathway psey00750
Organism: Pseudarthrobacter psychrotolerans (Prokaryotes > Bacteria > Actinomycetota > Pseudarthrobacter)
The steps and any description are KEGG's general ones. This genome's genes are matched to them by orthology.
Class: Metabolism > Metabolism of cofactors and vitamins

[Reactions]
  2-Oxo-3-hydroxy-4-phosphobutanoate <=> O-Phospho-4-hydroxy-L-threonine. O-Phospho-4-hydroxy-L-threonine + 2-Oxoglutarate <=> 2-Oxo-3-hydroxy-4-phosphobutanoate + L-Glutamate (R05085, EC 2.6.1.52). Catalysed by phosphoserine aminotransferase: GU243_20360.
  Pyridoxine phosphate => Pyridoxal phosphate. Pyridoxine phosphate + Oxygen <=> Hydrogen peroxide + Pyridoxal phosphate (R00278, EC 1.4.3.5). Catalysed by pyridoxamine 5'-phosphate oxidase: GU243_01895.
  D-Ribose 5-phosphate + D-Glyceraldehyde 3-phosphate + L-Glutamine => Pyridoxal phosphate. D-Ribose 5-phosphate + D-Glyceraldehyde 3-phosphate + L-Glutamine <=> Pyridoxal phosphate + L-Glutamate + 3 H2O + Orthophosphate (R10089, EC 4.3.3.6). Catalysed by pyridoxal 5'-phosphate synthase pdxS subunit: pdxS (GU243_05425); pyridoxal 5'-phosphate synthase pdxT subunit: pdxT (GU243_05400).
  Pyridoxal => Pyridoxal phosphate. ATP + Pyridoxal <=> ADP + Pyridoxal phosphate (R00174, EC 2.7.1.35). Catalysed by pyridoxine kinase: GU243_19380.
  Pyridoxine <=> Pyridoxal. Pyridoxine + Oxygen <=> Pyridoxal + Hydrogen peroxide (R01711, EC 1.4.3.5). Catalysed by pyridoxamine 5'-phosphate oxidase: GU243_01895.
  Pyridoxine => Pyridoxine phosphate. ATP + Pyridoxine <=> ADP + Pyridoxine phosphate (R01909, EC 2.7.1.35). Catalysed by pyridoxine kinase: GU243_19380.
  Pyridoxamine phosphate => Pyridoxal phosphate. Pyridoxamine phosphate + H2O + Oxygen <=> Pyridoxal phosphate + Ammonia + Hydrogen peroxide (R00277, EC 1.4.3.5). Catalysed by pyridoxamine 5'-phosphate oxidase: GU243_01895.
  Pyridoxamine <=> Pyridoxal. Pyridoxamine + H2O + Oxygen <=> Pyridoxal + Ammonia + Hydrogen peroxide (R01710, EC 1.4.3.5). Catalysed by pyridoxamine 5'-phosphate oxidase: GU243_01895.
  Pyridoxamine => Pyridoxamine phosphate. ATP + Pyridoxamine <=> ADP + Pyridoxamine phosphate (R02493, EC 2.7.1.35). Catalysed by pyridoxine kinase: GU243_19380.

[Modules complete in this genome]
  Pyridoxal phosphate biosynthesis, R5P + glyceraldehyde-3P + glutamine => pyridoxal-P (M00916)
